Nucleotide salvage pathway in Muricomes intestini DSM 29489
Subsystem of AGORA2 Muricomes intestini DSM 29489, a genome-scale metabolic model of Muricomes intestini DSM 29489, version 2.01. It holds 3 reactions and 2 genes.
Reactions are grouped by the subsystem they have in other AGORA2 strains.

reaction | equation | compartment | EC | gene rule | PMID
Guanine Phosphoribosyltransferase | Guanine + 5-Phospho-alpha-D-ribose 1-diphosphate => GMP + Diphosphate | cytoplasm | 2.4.2.22, 2.4.2.7, 2.4.2.8 | Muricomes_intestini_DSM_29489__.RAST.CDS.2224 | -
Hypoxanthine Phosphoribosyltransferase (Hypoxanthine) | Hypoxanthine + 5-Phospho-alpha-D-ribose 1-diphosphate => IMP + Diphosphate | cytoplasm | 2.4.2.8 | Muricomes_intestini_DSM_29489__.RAST.CDS.2224 | -
uracil phosphoribosyltransferase | 5-Phospho-alpha-D-ribose 1-diphosphate + uracil => Diphosphate + UMP | cytoplasm | 2.4.2.9 | unknown gene and Muricomes_intestini_DSM_29489__.RAST.CDS.1532 | -

Genes: Muricomes_intestini_DSM_29489__.RAST.CDS.2224, Muricomes_intestini_DSM_29489__.RAST.CDS.1532